Urea cycle in Cyprinodon variegatus

Class: Nitrogen metabolism. Proteins placed by automatic annotation (unreviewed entries).

Sub-pathway: (N(omega)-L-arginino)succinate from L-aspartate and L-citrulline
Step 1 of 1: argininosuccinate synthase (EC 6.3.4.5). Genes: ENSCVAG00000017263.1 (A0A3Q2D7Y0)
  L-citrulline + L-aspartate + ATP = 2-(N(omega)-L-arginino)succinate + AMP + diphosphate + H(+) [RHEA:10932]

Sub-pathway: L-ornithine and urea from L-arginine
Step 1 of 1: arginase (EC 3.5.3.1). Genes: ENSCVAG00000020008.1 (A0A3Q2DDG9), ENSCVAG00000021506.1 (A0A3Q2DHV4)
  L-arginine + H2O = urea + L-ornithine [RHEA:20569]

Not placed at a step:
Other members. Genes: ENSCVAG00000016086.1 (A0A3Q2EAV3)
